Pathway: Histidine metabolism - Paracoccus alcaliphilus
KEGG pathway palp00340
Organism: Paracoccus alcaliphilus (Prokaryotes > Bacteria > Alphaproteobacteria > Paracoccus)
The steps and any description are KEGG's general ones. This genome's genes are matched to them by orthology.
Class: Metabolism > Amino acid metabolism

Histidine degradation, histidine => N-formiminoglutamate => glutamate (module M00045, complete in this genome):
(1) L-Histidine => Urocanate. L-Histidine <=> Urocanate + Ammonia (R01168, EC 4.3.1.3). Catalysed by histidine ammonia-lyase: hutH (JHW40_19655).
(2) Urocanate => 4-Imidazolone-5-propanoate. 4-Imidazolone-5-propanoate <=> Urocanate + H2O (R02914, EC 4.2.1.49). Catalysed by urocanate hydratase: JHW40_19635.
(3) 4-Imidazolone-5-propanoate => N-Formimino-L-glutamate. 4-Imidazolone-5-propanoate + H2O <=> N-Formimino-L-glutamate (R02288, EC 3.5.2.7). Catalysed by imidazolonepropionase: JHW40_19660.
(4) N-Formimino-L-glutamate => N-Formyl-L-glutamate. N-Formimino-L-glutamate + H2O <=> N-Formyl-L-glutamate + Ammonia (R02286, EC 3.5.3.13). Catalysed by formimidoylglutamate deiminase: JHW40_19665.
(5) N-Formyl-L-glutamate => L-Glutamate. N-Formyl-L-glutamate + H2O <=> Formate + L-Glutamate (R00525, EC 3.5.1.68). Catalysed by N-formylglutamate deformylase: hutG (JHW40_19650).

Histidine biosynthesis, PRPP => histidine (module M00026, partly present):
(1) 5-Phospho-alpha-D-ribose 1-diphosphate <=> 1-(5-Phospho-D-ribosyl)-ATP. 1-(5-Phospho-D-ribosyl)-ATP + Diphosphate <=> ATP + 5-Phospho-alpha-D-ribose 1-diphosphate (R01071, EC 2.4.2.17). Catalysed by ATP phosphoribosyltransferase: JHW40_15680.
(2) 1-(5-Phospho-D-ribosyl)-ATP => Phosphoribosyl-AMP. 1-(5-Phospho-D-ribosyl)-ATP + H2O <=> Phosphoribosyl-AMP + Diphosphate (R04035, EC 3.6.1.31). Catalysed by phosphoribosyl-ATP pyrophosphohydrolase: JHW40_10780.
(3) Phosphoribosyl-AMP => 5-(5-Phospho-D-ribosylaminoformimino)-1-(5-phosphoribosyl)-imidazole-4-carboxamide. Phosphoribosyl-AMP + H2O <=> 5-(5-Phospho-D-ribosylaminoformimino)-1-(5-phosphoribosyl)-imidazole-4-carboxamide (R04037, EC 3.5.4.19). Catalysed by phosphoribosyl-AMP cyclohydrolase: hisI (JHW40_15925).
(4) 5-(5-Phospho-D-ribosylaminoformimino)-1-(5-phosphoribosyl)-imidazole-4-carboxamide <=> N-(5'-Phospho-D-1'-ribulosylformimino)-5-amino-1-(5''-phospho-D-ribosyl)-4-imidazolecarboxamide (R04640, EC 5.3.1.16). Catalysed by phosphoribosylformimino-5-aminoimidazole carboxamide ribotide isomerase: hisA (JHW40_10790).
(5) N-(5'-Phospho-D-1'-ribulosylformimino)-5-amino-1-(5''-phospho-D-ribosyl)-4-imidazolecarboxamide => D-erythro-1-(Imidazol-4-yl)glycerol 3-phosphate. N-(5'-Phospho-D-1'-ribulosylformimino)-5-amino-1-(5''-phospho-D-ribosyl)-4-imidazolecarboxamide + L-Glutamine <=> D-erythro-1-(Imidazol-4-yl)glycerol 3-phosphate + 1-(5'-Phosphoribosyl)-5-amino-4-imidazolecarboxamide + L-Glutamate (R04558, EC 4.3.2.10). Catalysed by imidazole glycerol-phosphate synthase subunit HisF: hisF (JHW40_10785); imidazole glycerol-phosphate synthase subunit HisH: hisH (JHW40_10450).
(6) D-erythro-1-(Imidazol-4-yl)glycerol 3-phosphate => 3-(Imidazol-4-yl)-2-oxopropyl phosphate. D-erythro-1-(Imidazol-4-yl)glycerol 3-phosphate <=> 3-(Imidazol-4-yl)-2-oxopropyl phosphate + H2O (R03457, EC 4.2.1.19). Catalysed by imidazoleglycerol-phosphate dehydratase: hisB (JHW40_10455).
(7) 3-(Imidazol-4-yl)-2-oxopropyl phosphate <=> L-Histidinol phosphate. L-Histidinol phosphate + 2-Oxoglutarate <=> 3-(Imidazol-4-yl)-2-oxopropyl phosphate + L-Glutamate (R03243, EC 2.6.1.9). Catalysed by histidinol-phosphate aminotransferase: JHW40_11615, JHW40_18105.
(8) L-Histidinol phosphate => L-Histidinol. Reaction R03013. No gene is listed for this step.
(9) L-Histidinol => L-Histidinal. L-Histidinol + NAD+ <=> L-Histidinal + NADH + H+ (R03012, EC 1.1.1.23). Catalysed by histidinol dehydrogenase: hisD (JHW40_17475).
(10) L-Histidinal => L-Histidine. L-Histidinal + H2O + NAD+ <=> L-Histidine + NADH + H+ (R01163, EC 1.1.1.23). Catalysed by histidinol dehydrogenase: hisD.

Further reactions:
- L-Glutamate + L-Cysteine => gamma-L-Glutamyl-L-cysteine. ATP + L-Glutamate + L-Cysteine <=> ADP + Orthophosphate + gamma-L-Glutamyl-L-cysteine (R00894, EC 6.3.2.2). Catalysed by glutamate---cysteine ligase: JHW40_08905.
- Imidazole-4-acetaldehyde => Imidazole-4-acetate. Imidazole-4-acetaldehyde + NAD+ + H2O <=> Imidazole-4-acetate + NADH + H+ (R04065, EC 1.2.1.3). Catalysed by aldehyde dehydrogenase (NAD+): JHW40_01850, JHW40_08000.

Modules complete in this genome:
- Histidine degradation, histidine => N-formiminoglutamate => glutamate (M00045)
